Organism: Agrobacterium tumefaciens str. B6. Proteins placed by automatic annotation (unreviewed entries).

Member. Genes: agbD (AGR4A_Lc60186, A0A822VAW4)
  apo-[peptidyl-carrier protein] + CoA = holo-[peptidyl-carrier protein] + adenosine 3',5'-bisphosphate + H(+) [RHEA:46228]
  apo-[aryl-carrier protein] + CoA = holo-[aryl-carrier protein] + adenosine 3',5'-bisphosphate + H(+) [RHEA:48404]

Pathway: enterobactin biosynthesis (siderophore biosynthesis) in Agrobacterium tumefaciens str. B6.
